Pathway: Oxidative phosphorylation - Metarhizium brunneum
KEGG pathway mbrn00190
Organism: Metarhizium brunneum (Eukaryotes > Fungi > Ascomycetes > Sordariomycetes)
Genes are placed on KEGG's reference pathway by orthology. The organism may not use every step.
Class: Metabolism > Energy metabolism

## Reactions
  Succinate + Quinone => Fumarate + Hydroquinone. Quinone + Succinate <=> Hydroquinone + Fumarate (R02164, EC 1.3.5.1). Catalysed by succinate dehydrogenase (ubiquinone) flavoprotein subunit: G6M90_00g012030 (26238763); succinate dehydrogenase (ubiquinone) iron-sulfur subunit: SDH2 (26246127); succinate dehydrogenase (ubiquinone) cytochrome b560 subunit: sdh3 (26247138); succinate dehydrogenase (ubiquinone) membrane anchor subunit: G6M90_00g092340 (26245346).
  Ubiquinone + NADH + H+ => Ubiquinol + NAD+. Ubiquinone + NADH + H+ + 4 H+ <=> Ubiquinol + NAD+ + 4 H+ (R11945, EC 7.1.1.2). Catalysed by NADH dehydrogenase (ubiquinone) Fe-S protein 1: nuo78 (26242380); NADH dehydrogenase (ubiquinone) Fe-S protein 2: nuo-49 (26240491); NADH dehydrogenase (ubiquinone) Fe-S protein 3: nuo-31 (26239577); NADH dehydrogenase (ubiquinone) Fe-S protein 7: NU19M (26245692), NDUA19 (90967805); NADH dehydrogenase (ubiquinone) Fe-S protein 8: nuo21.3c (26246333); NADH dehydrogenase (ubiquinone) flavoprotein 1: nuo-51 (26239588); NADH dehydrogenase (ubiquinone) flavoprotein 2: nuo-24 (26241436).
  Ubiquinone + Succinate <=> Ubiquinol + Fumarate (R13223, EC 1.3.5.1). Catalysed by succinate dehydrogenase (ubiquinone) flavoprotein subunit: G6M90_00g012030; succinate dehydrogenase (ubiquinone) iron-sulfur subunit: SDH2.

## Other genes on the map
  fes-1 (26237872): ubiquinol-cytochrome c reductase iron-sulfur subunit [K00411; EC 7.1.1.8]
  cyt-1 (26240660): ubiquinol-cytochrome c reductase cytochrome c1 subunit [K00413]
  ucr-1 (26239454): ubiquinol-cytochrome c reductase core subunit 2 [K00415]
  qcr6 (26239692): ubiquinol-cytochrome c reductase subunit 6 [K00416]
  qcr7 (26241357): Cytochrome b-c1 complex subunit 7 [K00417]
  qcr8 (90967989): ubiquinol-cytochrome c reductase subunit 8 [K00418]
  QCR9 (26240880): ubiquinol-cytochrome c reductase subunit 9 [K00419]
  IPP1 (26240604): inorganic pyrophosphatase [K01507; EC 3.6.1.1]
  ipp1 (26246106): inorganic pyrophosphatase [K01507; EC 3.6.1.1]
  pma-1 (26239411): H+-transporting ATPase [K01535; EC 7.1.2.1]
  TIM11 (26240541): F-type H+-transporting ATP synthase subunit e [K01549]
  atp-3 (26240488): F-type H+-transporting ATPase subunit b [K02127]
  oli (26240358): F-type H+-transporting ATPase subunit c [K02128]
  atp-1 (26240956): F-type H+-transporting ATPase subunit alpha [K02132]
  atp-2_0 (26239144): F-type H+-transporting ATPase subunit beta [K02133; EC 7.1.2.2]
  atp-2_1 (26247481): F-type H+-transporting ATPase subunit beta [K02133; EC 7.1.2.2]
  des (26238366): F-type H+-transporting ATPase subunit delta [K02134]
  ATP15 (26242396): F-type H+-transporting ATPase subunit epsilon [K02135]
  ATP3 (26238714): F-type H+-transporting ATPase subunit gamma [K02136]
  atp-5 (26247384): F-type H+-transporting ATPase subunit O [K02137]
  atp7 (26243023): F-type H+-transporting ATPase subunit d [K02138]
  ATP20 (26242926): F-type H+-transporting ATPase subunit g [K02140]
  G6M90_00g101880 (26240580): F-type H+-transporting ATPase subunit h [K02141]
  G6M90_00g061810 (90967841): F-type H+-transporting ATPase subunit j [K02142]
  vma13 (26240924): V-type H+-transporting ATPase subunit H [K02144]
  vma-1 (26244610): V-type H+-transporting ATPase subunit A [K02145; EC 7.1.2.2]
  vma-6 (26241914): V-type H+-transporting ATPase subunit d [K02146]
  vma-2_0 (26239447): V-type H+-transporting ATPase subunit B [K02147]
  vma-2_1 (26247525): V-type H+-transporting ATPase subunit B [K02147]
  vma5 (26243283): V-type H+-transporting ATPase subunit C [K02148]
  vma-8 (26241800): V-type H+-transporting ATPase subunit D [K02149]
  vma-4 (26245308): V-type H+-transporting ATPase subunit E [K02150]
  vma-7 (26245232): V-type H+-transporting ATPase subunit F [K02151]
  vma-10 (26243158): V-type H+-transporting ATPase subunit G [K02152]
  vph-1 (26247378): V-type H+-transporting ATPase subunit a [K02154]
  vma-3 (26238854): V-type H+-transporting ATPase 16kDa proteolipid subunit [K02155]
  vma3 (26244875): V-type H+-transporting ATPase 16kDa proteolipid subunit [K02155]
  vma-11 (26245264): V-type H+-transporting ATPase 16kDa proteolipid subunit [K02155]
  COX10 (26241239): heme o synthase [K02257; EC 2.5.1.141]
  COX11 (26241882): cytochrome c oxidase assembly protein subunit 11 [K02258]
  etp1 (26239743): heme a synthase [K02259; EC 1.17.99.9]
  G6M90_00g101130 (26240655): cytochrome c oxidase assembly protein subunit 17 [K02260]
  cya-4 (26239141): cytochrome c oxidase subunit 4 [K02263]
  cox-6 (26245124): cytochrome c oxidase subunit 5a [K02264]
  cox-4 (26240027): cytochrome c oxidase subunit 5b [K02265]
  cox13 (26245465): cytochrome c oxidase subunit 6a [K02266]
  cox12 (26242450): cytochrome c oxidase subunit 6b [K02267]
  G6M90_00g070170 (26246532): cytochrome c oxidase subunit 7 [K02269]
  G6M90_00g031920 (26243928): cytochrome c oxidase subunit 7c [K02272]
  VMA16 (26238967): V-type H+-transporting ATPase 21kDa proteolipid subunit [K03661]
  G6M90_00g006910 (26239263): V-type H+-transporting ATPase 21kDa proteolipid subunit [K03661]
  NDH2 (26240092): NADH:quinone reductase (non-electrogenic) [K03885; EC 1.6.5.9]
  NDB1 (26241765): NADH:quinone reductase (non-electrogenic) [K03885; EC 1.6.5.9]
  nuo-21 (26241768): NADH dehydrogenase (ubiquinone) Fe-S protein 4 [K03937]
  G6M90_00g088680 (26244761): NADH dehydrogenase (ubiquinone) Fe-S protein 5 [K03938]
  lbsA (26238654): NADH dehydrogenase (ubiquinone) Fe-S protein 6 [K03939]
  nuo-10.5 (90967830): NADH dehydrogenase (ubiquinone) 1 alpha subcomplex subunit 2 [K03946]
  nuo14.8 (26238631): NADH dehydrogenase (ubiquinone) 1 alpha subcomplex subunit 6 [K03950]
  NUO20 (26244181): NADH dehydrogenase (ubiquinone) 1 alpha subcomplex subunit 8 [K03952]
  nuo40 (26240131): NADH dehydrogenase (ubiquinone) 1 alpha subcomplex subunit 9 [K03953]
  nuo-12 (26246332): NADH dehydrogenase (ubiquinone) 1 alpha/beta subcomplex 1, acyl-carrier protein [K03955]
  G6M90_00g086190 (26246166): NADH dehydrogenase (ubiquinone) 1 beta subcomplex subunit 3 [K03959]
  ndufb7 (26247684): NADH dehydrogenase (ubiquinone) 1 beta subcomplex subunit 7 [K03963]
  G6M90_00g004920 (26245169): NADH dehydrogenase (ubiquinone) 1 beta subcomplex subunit 8 [K03964]
  CIB22 (90967677): NADH dehydrogenase (ubiquinone) 1 beta subcomplex subunit 9 [K03965]
  CYC1 (26241848): cytochrome c [K08738]
  NDUFA13 (26246290): NADH dehydrogenase (ubiquinone) 1 alpha subcomplex subunit 13 [K11353]

## Modules complete in this genome
  NADH dehydrogenase (ubiquinone) Fe-S protein/flavoprotein complex, mitochondria (M00143)
  Succinate dehydrogenase (ubiquinone) (M00148)
